DNA replication in Pseudidiomarina sediminum

Class: Genetic information processing. Proteins placed by automatic annotation (unreviewed entries).

Member: ribonucleoside-diphosphate reductase (EC 1.17.4.1). Genes: CWI80_00240 (A0A432Z7M4)
  a 2'-deoxyribonucleoside 5'-diphosphate + [thioredoxin]-disulfide + H2O = a ribonucleoside 5'-diphosphate + [thioredoxin]-dithiol [RHEA:23252]
Other members. Genes: CWI80_00235 (A0A432Z7F0)
